Methyl-coenzyme M reduction in Methanobacterium subterraneum

Class: One-carbon metabolism. Proteins placed by automatic annotation (unreviewed entries).

Sub-pathway: methane from methyl-coenzyme M
Step 1 of 1: coenzyme-B sulfoethylthiotransferase (EC 2.8.4.1). Genes: mcrA (D2KZX2), BK009_07405 (A0A2H4VBZ6), BK009_07425 (A0A2H4VQY3), BK009_08280 (A0A2H4VRE4), BK009_08290 (A0A2H4VRE9), BK009_08295 (A0A2H4VRH3), BK009_07410 (A0A2H4VTT0)
  coenzyme B + methyl-coenzyme M = coenzyme M-coenzyme B heterodisulfide + methane [RHEA:12532]
